FMN biosynthesis in Clonorchis sinensis

Class: Cofactor biosynthesis. Proteins placed by automatic annotation (unreviewed entries).

Other members. Genes: CLF_112671 (G7YWS4)
